Chlorella Ohadii GEM (fayazsoleymani/c_ohadii_GEM): Fatty acid biosynthesis
Organism: Chlorella ohadii
23 reactions and 26 genes.

reaction | equation | compartment | EC | gene rule | PMID
stearoyl-[acyl-carrier protein],reduced-ferredoxin:oxygen oxidoreductase (9,10 cis-dehydrogenating) | 2 Reduced ferredoxin + oxygen + 2 H+ + Stearoyl-ACPs -> 2 Oxidized ferredoxin + Oleoyl-[acyl-carrier protein] + 2 H2O | cytoplasm | - | KAI7835365.1 and KAI7842369.1 | -
3hydroxyacyl-acp dehydratase (c18:0) | R-3-hydroxystearoyl-ACPs -> (2E)-Octadecenoyl-[acp] + H2O | chloroplast | - | KAI7835759.1 | -
octadecanoyl-[acp]:NAD+ trans-2-oxidoreductase | (2E)-Octadecenoyl-[acp] + H+ + NADH -> Stearoyl-ACPs + NAD+ | chloroplast | - | KAI7843055.1 | -
octadecanoyl-[acyl-carrier protein] hydrolase | H2O + Stearoyl-ACPs -> Acyl-carrier protein + stearate | cytoplasm | - | KAI7839418.1 | -
dodecanoyl-[acyl-carrier-protein]:malonyl-[acyl-carrier-protein] C-acyltransferase (decarboxylating)_mitochondrion | Malonyl-[acyl-carrier protein] + Dodecanoyl-[acyl-carrier protein] -> CO2 + Acyl-carrier protein + 3-Oxotetradecanoyl-[acp] | mitochondrion | - | (KAI7835373.1 and KAI7839836.1 and KAI7841988.1) or KAI7838733.1 or KAI7836640.1 or KAI7844434.1 | -
dodecanoyl-[acp]:NADP+ trans-2-oxidoreductase | NADPH + H+ + trans-Dodec-2-enoyl-[acp] -> NADP+ + Dodecanoyl-[acyl-carrier protein] | cytoplasm | - | (KAI7835373.1 and KAI7839836.1 and KAI7841988.1) or KAI7836141.1 or KAI7843055.1 or KAI7844434.1 or KAI7836759.1 or KAI7836957.1 or KAI7843303.1 | -
dodecanoyl-[acyl-carrier-protein]:malonyl-[acyl-carrier-protein] C-acyltransferase (decarboxylating) | Malonyl-[acyl-carrier protein] + Dodecanoyl-[acyl-carrier protein] -> Acyl-carrier protein + CO2 + 3-oxotetradecanoyl-acp | cytoplasm | - | (KAI7835373.1 and KAI7839836.1 and KAI7841988.1) or KAI7840744.1 or KAI7840743.1 or KAI7838733.1 or KAI7836640.1 or KAI7844434.1 | - Closed in the default model.
R07762_mitochondrion | Malonyl-[acyl-carrier protein] + hexadecanoyl-acp -> CO2 + Acyl-carrier protein + 3-Oxostearoyl-[acp] | mitochondrion | - | (KAI7839836.1 and KAI7841988.1) or KAI7838733.1 or KAI7836640.1 or KAI7844434.1 | - Closed in the default model.
(3R)-3-hydroxypalmitoyl-[acyl-carrier-protein]:NADP+ oxidoreductase | NADP+ + R-3-hydroxypalmitoyl-acyl-carrierprotein- -> NADPH + H+ + 3-oxohexadecanoyl-acp | cytoplasm | - | KAI7836863.1 or (KAI7835373.1 and KAI7839836.1 and KAI7841988.1) or KAI7841105.1 or KAI7835503.1 or KAI7837636.1 or KAI7839353.1 or KAI7840079.1 or KAI7840656.1 or KAI7842249.1 or KAI7843551.1 or KAI7844434.1 | - Closed in the default model.
(3R)-3-hydroxytetradecanoyl-[acyl-carrier-protein]:NADP+ oxidoreductase | NADP+ + HMA -> NADPH + H+ + 3-oxotetradecanoyl-acp | cytoplasm | - | KAI7836863.1 or (KAI7835373.1 and KAI7839836.1 and KAI7841988.1) or KAI7841105.1 or KAI7835503.1 or KAI7837636.1 or KAI7839353.1 or KAI7840079.1 or KAI7840656.1 or KAI7842249.1 or KAI7843551.1 or KAI7844434.1 | - Closed in the default model.
decanoyl-[acp]:NAD+ trans-2-oxidoreductase | NAD+ + Decanoyl-ACP -> H+ + NADH + (2E)-Decenoyl-[acp] | chloroplast | - | KAI7843055.1 | - Closed in the default model.
Decanoyl-[acyl-carrier protein]:malonyl-[acyl-carrier-protein] C-acyltransferase (decarboxylating) | Malonyl-[acyl-carrier protein] + Decanoyl-ACP -> Acyl-carrier protein + CO2 + 3-oxododecanoyl-acp | cytoplasm | - | (KAI7835373.1 and KAI7839836.1 and KAI7841988.1) or KAI7838733.1 or KAI7836640.1 or KAI7844434.1 | - Closed in the default model.
tetradecanoyl-[acp]:NADP+ trans-2-oxidoreductase | NADP+ + Myristoyl-ACP -> NADPH + H+ + (2E)-Tetradecenoyl-[acp] | cytoplasm | - | (KAI7835373.1 and KAI7839836.1 and KAI7841988.1) or KAI7836141.1 or KAI7843055.1 or KAI7844434.1 or KAI7836759.1 or KAI7836957.1 or KAI7843303.1 | - Closed in the default model.
hexadecanoyl-[acp]:NADP+ trans-2-oxidoreductase | NADP+ + hexadecanoyl-acp -> NADPH + H+ + (2E)-Hexadecenoyl-[acp] | cytoplasm | - | (KAI7835373.1 and KAI7839836.1 and KAI7841988.1) or KAI7836141.1 or KAI7843055.1 or KAI7844434.1 or KAI7836759.1 or KAI7836957.1 or KAI7843303.1 | - Closed in the default model.
(3R)-3-hydroxypalmitoyl-[acyl-carrier-protein] hydro-lyase | R-3-hydroxypalmitoyl-acyl-carrierprotein- -> H2O + (2E)-Hexadecenoyl-[acp] | cytoplasm | - | (KAI7835373.1 and KAI7839836.1 and KAI7841988.1) or KAI7835759.1 or KAI7844434.1 | - Closed in the default model.
(3R)-3-hydroxytetradecanoyl-[acyl-carrier-protein] hydro-lyase | HMA -> H2O + (2E)-Tetradecenoyl-[acp] | cytoplasm | - | (KAI7835373.1 and KAI7839836.1 and KAI7841988.1) or KAI7835759.1 or KAI7844434.1 | - Closed in the default model.
decanoyl-[acp]:NADP+ trans-2-oxidoreductase | NADP+ + Decanoyl-ACP -> NADPH + H+ + (2E)-Decenoyl-[acp] | cytoplasm | - | (KAI7835373.1 and KAI7839836.1 and KAI7841988.1) or KAI7836141.1 or KAI7843055.1 or KAI7844434.1 or KAI7836759.1 or KAI7836957.1 or KAI7843303.1 | - Closed in the default model.
Tetradecanoyl-[acyl-carrier protein]:malonyl-[acyl-carrier-protein] C-acyltransferase (decarboxylating) | Malonyl-[acyl-carrier protein] + Myristoyl-ACP -> Acyl-carrier protein + CO2 + 3-oxohexadecanoyl-acp | cytoplasm | - | (KAI7835373.1 and KAI7839836.1 and KAI7841988.1) or KAI7840744.1 or KAI7840743.1 or KAI7838733.1 or KAI7836640.1 or KAI7844434.1 | - Closed in the default model.
3oxoacyl-acp synthase (c18:0) | Malonyl-[acyl-carrier protein] + hexadecanoyl-acp -> 3-oxo-stearoyl-ACPs + Acyl-carrier protein + CO2 | cytoplasm | - | KAI7840744.1 or KAI7840743.1 or (KAI7839836.1 and KAI7841988.1) or KAI7838733.1 or KAI7836640.1 or KAI7844434.1 | - Closed in the default model.
dodecanoyl-[acp]:NAD+ trans-2-oxidoreductase | Dodecanoyl-[acyl-carrier protein] + NAD+ -> trans-Dodec-2-enoyl-[acp] + H+ + NADH | chloroplast | - | KAI7843055.1 | -
dodecanoyl-[acyl-carrier-protein]:malonyl-[acyl-carrier-protein] C-acyltransferase (decarboxylating)_chloroplast | CO2 + Acyl-carrier protein + 3-Oxotetradecanoyl-[acp] -> Dodecanoyl-[acyl-carrier protein] + Malonyl-[acyl-carrier protein] | chloroplast | - | KAI7840744.1 or KAI7840743.1 | -
R07762_chloroplast | Malonyl-[acyl-carrier protein] + hexadecanoyl-acp -> CO2 + Acyl-carrier protein + 3-oxo-stearoyl-ACPs | chloroplast | - | KAI7840744.1 or KAI7840743.1 | - Closed in the default model.
Decanoyl-[acyl-carrier protein]:malonyl-[acyl-carrier-protein] C-acyltransferase (decarboxylating)_chloroplast | Malonyl-[acyl-carrier protein] + Decanoyl-ACP -> CO2 + Acyl-carrier protein + 3-oxododecanoyl-acp | chloroplast | - | KAI7840744.1 or KAI7840743.1 | - Closed in the default model.

Genes: KAI7835365.1, KAI7842369.1, KAI7843055.1, KAI7835759.1, KAI7839418.1, KAI7835373.1, KAI7839836.1, KAI7841988.1, KAI7838733.1, KAI7836640.1, KAI7844434.1, KAI7836141.1, KAI7836759.1, KAI7836957.1, KAI7843303.1, KAI7840744.1, KAI7840743.1, KAI7836863.1, KAI7841105.1, KAI7835503.1, KAI7837636.1, KAI7839353.1, KAI7840079.1, KAI7840656.1, KAI7842249.1, KAI7843551.1